Cell cycle organisation > germline development > male germ cell division > regulatory factor (DAZ)
Pisum sativum, MapMan bin assignment (PLAZA 5.0)

Identifier: 13.7.1.2
Parent bin: Cell cycle organisation > germline development > male germ cell division

Genes assigned to this bin (2):
- Psat2g001240
- Psat2g023640
